1-deoxy-D-xylulose 5-phosphate biosynthesis in Pseudorhizobium flavum

Class: Metabolic intermediate biosynthesis. Proteins placed by automatic annotation (unreviewed entries).

Sub-pathway: 1-deoxy-D-xylulose 5-phosphate from D-glyceraldehyde 3-phosphate and pyruvate
Step 1 of 1: 1-deoxy-D-xylulose-5-phosphate synthase (EC 2.2.1.7). Genes: dxs (HNQ75_003149, A0A7W9YZ99)
  D-glyceraldehyde 3-phosphate + pyruvate + H(+) = 1-deoxy-D-xylulose 5-phosphate + CO2 [RHEA:12605]
